Hexose metabolism in Chryseobacterium geocarposphaerae

Class: Carbohydrate metabolism. Proteins placed by automatic annotation (unreviewed entries).

Member: aldose 1-epimerase (EC 5.1.3.3). Genes: CLV73_0515 (A0A2M9C6S2)
  alpha-D-glucose = beta-D-glucose [RHEA:10264]
